Pathway: C5-Branched dibasic acid metabolism - Nocardioides faecalis
KEGG pathway nfc00660
Organism: Nocardioides faecalis (Prokaryotes > Bacteria > Actinomycetota > Nocardioides)
Projected from a reference pathway through KEGG orthologs, so not all of it need apply to this organism.
Class: Metabolism > Carbohydrate metabolism

Isoleucine biosynthesis, pyruvate => 2-oxobutanoate (module M00535, partly present):
Step 1: Pyruvate => (R)-2-Methylmalate. Reaction R07399. No gene is listed for this step.
Step 2: (R)-2-Methylmalate <=> 2-Methylmaleate. (R)-2-Methylmalate <=> 2-Methylmaleate + H2O (R03896, EC 4.2.1.35). Catalysed by 3-isopropylmalate/(R)-2-methylmalate dehydratase large subunit: leuC (KG111_05125); 3-isopropylmalate/(R)-2-methylmalate dehydratase small subunit: leuD (KG111_05130).
Step 3: 2-Methylmaleate <=> D-erythro-3-Methylmalate. 2-Methylmaleate + H2O <=> D-erythro-3-Methylmalate (R03898, EC 4.2.1.35). Catalysed by 3-isopropylmalate/(R)-2-methylmalate dehydratase large subunit: leuC; 3-isopropylmalate/(R)-2-methylmalate dehydratase small subunit: leuD.
Step 4: D-erythro-3-Methylmalate <=> 2-Oxobutanoate. 2-Oxobutanoate + CO2 + NADH + H+ <=> D-erythro-3-Methylmalate + NAD+ (R00994, EC 1.1.1.85). Catalysed by 3-isopropylmalate dehydrogenase: KG111_04685.

Further reactions:
Pyruvate => (S)-2-Acetolactate. (S)-2-Acetolactate + CO2 <=> 2 Pyruvate (R00226, EC 2.2.1.6). Catalysed by acetolactate synthase I/II/III large subunit: KG111_04525; acetolactate synthase I/III small subunit: ilvN (KG111_04530).
Propanoyl-CoA + Glyoxylate <=> L-erythro-3-Methylmalyl-CoA (R00934, EC 4.1.3.24). Catalysed by malyl-CoA/(S)-citramalyl-CoA lyase: KG111_16475.
L-erythro-3-Methylmalyl-CoA <=> 2-Methylfumaryl-CoA. L-erythro-3-Methylmalyl-CoA <=> 2-Methylfumaryl-CoA + H2O (R05076, EC 4.2.1.148). Catalysed by 2-methylfumaryl-CoA hydratase: KG111_12740.
Itaconate <=> Itaconyl-CoA. ATP + Itaconate + CoA <=> ADP + Orthophosphate + Itaconyl-CoA (R02404, EC 6.2.1.5). Catalysed by succinyl-CoA synthetase alpha subunit: sucD (KG111_14510); succinyl-CoA synthetase beta subunit: sucC (KG111_14515).
(3S)-Citramalyl-CoA <=> Pyruvate. (3S)-Citramalyl-CoA <=> Acetyl-CoA + Pyruvate (R00237, EC 4.1.3.25). Catalysed by malyl-CoA/(S)-citramalyl-CoA lyase: KG111_16475.
(3S)-Citramalyl-CoA <=> Itaconyl-CoA. (3S)-Citramalyl-CoA <=> Itaconyl-CoA + H2O (R02491, EC 4.2.1.56). Catalysed by itaconyl-CoA hydratase: KG111_04935.
